A KEGG organism pathway
Organism: Pandoraea pulmonicola (Prokaryotes > Bacteria > Betaproteobacteria > Pandoraea)
Genes are placed on KEGG's reference pathway by orthology. The organism may not use every step.

Reaction sequence 1:
1) D-Fructose 6-phosphate <=> D-Mannose 6-phosphate. D-Mannose 6-phosphate <=> D-Fructose 6-phosphate (R00772, EC 5.3.1.8). Catalysed by mannose-1-phosphate guanylyltransferase / mannose-6-phosphate isomerase: RO07_06315.
2) D-Mannose 6-phosphate <=> D-Mannose 1-phosphate (R01818, EC 5.4.2.8). Catalysed by phosphomannomutase / phosphoglucomutase: RO07_04785.
3) D-Mannose 1-phosphate => GDP-mannose. GTP + D-Mannose 1-phosphate <=> Diphosphate + GDP-mannose (R00885, EC 2.7.7.13). Catalysed by mannose-1-phosphate guanylyltransferase / mannose-6-phosphate isomerase: RO07_06315.

Further reactions:
D-Fructose => D-Fructose 6-phosphate. ATP + D-Fructose <=> ADP + D-Fructose 6-phosphate (R00760, EC 2.7.1.4). Catalysed by fructokinase: RO07_14480.
D-Fructose 1,6-bisphosphate => D-Fructose 6-phosphate. D-Fructose 1,6-bisphosphate + H2O <=> D-Fructose 6-phosphate + Orthophosphate (R00762, EC 3.1.3.11). Catalysed by fructose-1,6-bisphosphatase I: RO07_00670.
D-Fructose 1,6-bisphosphate <=> D-Glyceraldehyde 3-phosphate. D-Fructose 1,6-bisphosphate <=> Glycerone phosphate + D-Glyceraldehyde 3-phosphate (R01068, EC 4.1.2.13). Catalysed by fructose-bisphosphate aldolase, class II: RO07_01830.
D-Glyceraldehyde 3-phosphate <=> Glycerone phosphate (R01015, EC 5.3.1.1). Catalysed by triosephosphate isomerase (TIM): RO07_17960.
D-Fructose 1-phosphate <=> Glycerone phosphate + D-Glyceraldehyde (R02568, EC 4.1.2.13). Catalysed by fructose-bisphosphate aldolase, class II: RO07_01830.
D-Mannose => D-Mannose 6-phosphate. Protein N(pi)-phospho-L-histidine + D-Mannose <=> Protein histidine + D-Mannose 6-phosphate (R02630, EC 2.7.1.191). Catalysed by mannose PTS system EIIA component: RO07_10890.
L-Rhamnofuranose => L-Rhamnono-1,4-lactone. L-Rhamnofuranose + NAD+ <=> L-Rhamnono-1,4-lactone + NADH + H+ (R03942, EC 1.1.1.173). Catalysed by L-rhamnose 1-dehydrogenase: RO07_24905.
2-Dehydro-3-deoxy-L-rhamnonate => 2,4-Diketo-3-deoxy-L-fuconate. 2-Dehydro-3-deoxy-L-rhamnonate + NAD+ <=> 2,4-Diketo-3-deoxy-L-fuconate + NADH + H+ (R11339, EC 1.1.1.401). Catalysed by 2-dehydro-3-deoxy-L-rhamnonate dehydrogenase (NAD+): RO07_13835.
2,4-Diketo-3-deoxy-L-fuconate => (S)-Lactate. 2,4-Diketo-3-deoxy-L-fuconate + H2O <=> (S)-Lactate + Pyruvate (R10691, EC 3.7.1.26). Catalysed by 2,4-didehydro-3-deoxy-L-rhamnonate hydrolase: RO07_19190, RO07_13830.
L-Fuculose 1-phosphate => (S)-Lactaldehyde + Glycerone phosphate. L-Fuculose 1-phosphate <=> Glycerone phosphate + (S)-Lactaldehyde (R02262, EC 4.1.2.17). Catalysed by L-fuculose-phosphate aldolase: RO07_00795.
L-Fucose => L-Fucono-1,5-lactone. L-Fucose + NAD+ <=> L-Fucono-1,5-lactone + NADH + H+ (R08926, EC 1.1.1.122). Catalysed by D-threo-aldose 1-dehydrogenase: RO07_16975.
2-Dehydro-3-deoxy-L-fuconate => 2,4-Diketo-3-deoxy-L-fuconate. 2-Dehydro-3-deoxy-L-fuconate + NAD+ <=> 2,4-Diketo-3-deoxy-L-fuconate + NADH + H+ (R10690, EC 1.1.1.434). Catalysed by 2-dehydro-3-deoxy-L-fuconate 4-dehydrogenase: RO07_19185.
L-Rhamnose => L-Rhamnono-1,4-lactone. L-Rhamnose + NADP+ <=> L-Rhamnono-1,4-lactone + NADPH + H+ (R10788, EC 1.1.1.377, 1.1.1.378). Catalysed by L-rhamnose 1-dehydrogenase: RO07_24905.
L-Rhamnose => L-Rhamnono-1,4-lactone. L-Rhamnose + NAD+ <=> L-Rhamnono-1,4-lactone + NADH + H+ (R10995, EC 1.1.1.378). Catalysed by L-rhamnose 1-dehydrogenase: RO07_24905.

This pathway is Fructose and mannose metabolism - Pandoraea pulmonicola.
KEGG pathway ppul00051
Class: Metabolism > Carbohydrate metabolism

Modules complete in this genome:
GDP-Man biosynthesis, Fru-6P => GDP-Man (M01000)
